Pentose and glucuronate interconversions - Acidaminococcus intestini
KEGG pathway ain00040
Organism: Acidaminococcus intestini (Prokaryotes > Bacteria > other Bacillota > Acidaminococcus)
The steps and any description are KEGG's general ones. This genome's genes are matched to them by orthology.
Class: Metabolism > Carbohydrate metabolism

Reactions:
* UDP-glucose <=> UDP-glucuronate. UDP-glucose + H2O + 2 NAD+ <=> UDP-glucuronate + 2 NADH + 2 H+ (R00286, EC 1.1.1.22). Catalysed by UDPglucose 6-dehydrogenase: ugd (Acin_0486).
* D-Glucose 1-phosphate => UDP-glucose. UTP + D-Glucose 1-phosphate <=> Diphosphate + UDP-glucose (R00289, EC 2.7.7.9). Catalysed by UTP--glucose-1-phosphate uridylyltransferase: galU (Acin_0485), galU (Acin_0988).
* D-Ribulose 5-phosphate <=> D-Xylulose 5-phosphate (R01529, EC 5.1.3.1). Catalysed by ribulose-phosphate 3-epimerase: rpe (Acin_0356).
* D-Ribitol 5-phosphate <=> CDP-ribitol. CTP + D-Ribitol 5-phosphate <=> Diphosphate + CDP-ribitol (R02921, EC 2.7.7.40). Catalysed by D-ribitol-5-phosphate cytidylyltransferase: ispD (Acin_0997).
